# Vesicle trafficking > exocytic trafficking > Exocyst complex > component EXO84

Organism: Zea mays
Source: MapMan bin assignment (MapMan store resource 537)

Genes assigned to this bin (5):
- LOC100191392 (uncharacterized LOC100191392)
- LOC100192999 (exocyst complex component EXO84C)
- LOC100279764 (uncharacterized LOC100279764)
- LOC103632095 (exocyst complex component EXO84B)
- Zm00001d031867

Identifier: 22.4.1.8
Parent bin: Vesicle trafficking > exocytic trafficking > Exocyst complex
